Organism: Xylella fastidiosa 9a5c, genome GCF_000006725.1 (Gammaproteobacteria); 8 of 12 orthologous groups of one pathway present.

- ArgC, N-acetyl-gamma-glutamylphosphate reductase (COG0002; EC 1.2.1.38): XF_RS04290 (WP_010893521.1, 333 aa)
- ArgD, Acetylornithine aminotransferase (COG4992; EC 2.6.1.11;EC 2.6.1.17): XF_RS06015 (WP_010893928.1, 411 aa)
- ArgE, Acetylornithine deacetylase (COG0624; EC 3.5.1.16): XF_RS00480 (WP_010892662.1, 377 aa), XF_RS04280 (WP_010893519.1, 364 aa)
- CarA, Carbamoylphosphate synthase small subunit (COG0505; EC 6.3.5.5): XF_RS04675 (WP_010893623.1, 374 aa)
- CarB, Carbamoylphosphate synthase large subunit (COG0458; EC 6.3.5.5): XF_RS04680 (WP_010893624.1, 1080 aa)
- ArgF, Ornithine carbamoyltransferase (COG0078; EC 2.1.3.3): XF_RS04270 (WP_010893517.1, 336 aa)
- ArgG, Argininosuccinate synthase (COG0137; EC 6.3.4.5): XF_RS04275 (WP_010893518.1, 401 aa)
- ArgH, Argininosuccinate lyase (COG0165; EC 4.3.2.1): XF_RS04295 (WP_031337988.1, 440 aa)
Not found in this genome: ArgA (COG1246), ArgJ (COG1364), ArgB (COG0548), ArgD (COG0160)

Pathway or system: Arginine biosynthesis.
